MapMan bin: Phytohormone action > salicylic acid > perception and signal transduction
Species: Avicennia marina
Database: MapMan bin assignment (PLAZA 5.0)
Identifier: 11.8.2
Parent bin: Phytohormone action > salicylic acid
Child terms with annotated genes: Phytohormone action > salicylic acid > perception and signal transduction > receptor protein (NPR3/4) (3); Phytohormone action > salicylic acid > perception and signal transduction > receptor protein (NPR1) (1)

Phytohormone action > salicylic acid > perception and signal transduction > receptor protein (NPR3/4) (3):
- MSTRG.12263
- MSTRG.14103
- MSTRG.16332

Phytohormone action > salicylic acid > perception and signal transduction > receptor protein (NPR1) (1):
MSTRG.10550
